Organism: Homo sapiens
Evidence: text mining, prediction, high-throughput screens or automatic expansion of pathway diagrams; not curated as such by hand

Text-mined or predicted regulation:
1. CDX1 (Homeobox protein CDX-1) induces transcription of [this gene product] [ExTRI; PMID 15576623]
2. CDX2 (Homeobox protein CDX-2) induces transcription of [this gene product] [GEREDB; PMID 15576623]
3. CEBPG (CCAAT/enhancer-binding protein gamma) induces transcription of [this gene product] [ExTRI; PMID 12574343]
4. STAT6 (Signal transducer and activator of transcription 6) induces transcription of [this gene product] [ExTRI; PMID 12574343]
5. Transcription factors without a cited paper, each regulates transcription of [this gene product]: E2F1, STAT1 [PAZAR, DoRothEA confidence D]; HES1 [ReMap, DoRothEA confidence D]

Target: RETNLB
Identifier: Q9BQ08
Protein name: Resistin-like beta